Sulfate assimilation in Aspergillus welwitschiae

Class: Sulfur metabolism. Proteins placed by automatic annotation (unreviewed entries).

Member: sulfate adenylyltransferase (EC 2.7.7.4); adenylyl-sulfate kinase (EC 2.7.1.25). Genes: MET3 (BDQ94DRAFT_147300, A0A3F3PWM4)
  sulfate + ATP + H(+) = adenosine 5'-phosphosulfate + diphosphate [RHEA:18133]
  adenosine 5'-phosphosulfate + ATP = 3'-phosphoadenylyl sulfate + ADP + H(+) [RHEA:24152]
